# Pentose and glucuronate interconversions - Moraxella canis
KEGG pathway mcah00040
Organism: Moraxella canis (Prokaryotes > Bacteria > other Gammaproteobacteria > Moraxella)
The steps and any description are KEGG's general ones. This genome's genes are matched to them by orthology.
Only part of this genome's gene assignments is listed here.
Class: Metabolism > Carbohydrate metabolism

[Reactions]
* D-Glucose 1-phosphate => UDP-glucose. UTP + D-Glucose 1-phosphate <=> Diphosphate + UDP-glucose (R00289, EC 2.7.7.9). Catalysed by UTP--glucose-1-phosphate uridylyltransferase: U0021_04355.
* D-Ribulose 5-phosphate <=> D-Xylulose 5-phosphate (R01529, EC 5.1.3.1). Catalysed by ribulose-phosphate 3-epimerase: rpe (U0021_00840).
